Pimeloyl-CoA biosynthesis in Pelosinus propionicus DSM 13327

Class: Metabolic intermediate metabolism. Proteins placed by automatic annotation (unreviewed entries).

Sub-pathway: pimeloyl-CoA from pimelate
Step 1 of 1: 6-carboxyhexanoate--CoA ligase (EC 6.2.1.14). Genes: bioW (SAMN04490355_100586, A0A1I4HWT6)
  heptanedioate + ATP + CoA = 6-carboxyhexanoyl-CoA + AMP + diphosphate [RHEA:14781]
